One subsystem of EMBL GEMs Acetobacterium woodii DSM 1030, a genome-scale metabolic model of Acetobacterium woodii DSM 1030: 3 reactions and 3 genes.
The model file names no subsystems; reactions are grouped by the subsystem or pathway that their identifiers have in BiGG, VMH, KEGG or MetaCyc, so a group may be only a fragment of its pathway.

1. Acyl-CoA dehydrogenase (butanoyl-CoA), EC 1.3.99.2
   Crotonoyl-CoA + H+ + NADH => Butanoyl-CoA + NAD+  (cytosol)
   Genes: WP_014355957.1

2. Acyl-CoA dehydrogenase (hexanoyl-CoA), EC 1.3.1.44
   H+ + Trans-Hex-2-enoyl-CoA + NADH => Hexanoyl-CoA (n-C6:0CoA) + NAD+  (cytosol)
   Genes: WP_014355957.1

3. Fatty acid  CoA ligase  tetradecanoate
   ATP + CoA + Tetradecanoate (n-C14:0) => AMP + Diphosphate + Tetradecanoyl-CoA (n-C14:0CoA)  (cytosol)
   Genes: WP_041668835.1 or WP_083837867.1

Subsystem: Fatty Acid Degradation